Organism: Homo sapiens
Evidence: text mining, prediction, high-throughput screens or automatic expansion of pathway diagrams; not curated as such by hand

Text-mined or predicted regulation:
- Transcription factors without a cited paper, each regulates transcription of [this gene product]: CTCF, FOXA1, STAT1 [PAZAR, DoRothEA confidence D]; PRDM1 [ENCODE-proximal, ReMap, DoRothEA confidence D]; SOX2 [HOCOMOCO, JASPAR, PAZAR, DoRothEA confidence C]; TP53 [JASPAR, PAZAR, DoRothEA confidence C]

Intercellular roles and location: intracellular, transmembrane, transmembrane predicted

Target: RIC3
Identifier: Q7Z5B4
Protein name: Protein RIC-3